MapMan bin: Chromatin organisation > post-translational histone modification > histone deacetylation > HD1 histone deacetylase family > class-I histone deacetylase activities > histone deacetylase (HDA8)
Species: Calamus simplicifolius
Database: MapMan bin assignment (PLAZA 5.0)
Identifier: 12.3.2.1.1.3
Parent bin: Chromatin organisation > post-translational histone modification > histone deacetylation > HD1 histone deacetylase family > class-I histone deacetylase activities

Genes assigned to this bin (8):
CALSI_Maker00000747, CALSI_Maker00024551, CALSI_Maker00025992, CALSI_Maker00030425, CALSI_Maker00041332, CALSI_Maker00043035, CALSI_Maker00043723, CALSI_Maker00050827
